A KEGG organism pathway
Organism: Legionella micdadei (Prokaryotes > Bacteria > other Gammaproteobacteria > Legionella)
The steps and any description are KEGG's general ones. This genome's genes are matched to them by orthology.

Genes:
- LMI_1174: protein of unknown function [HEAT_REPEAT] [K03456]
- LMI_1175: protein of unknown function [HEAT-REPEAT DOMAIN][F-box domain] [K03456]
- hutH (LMI_1746): Histidine ammonia-lyase [K01745; EC 4.3.1.3]
- LMI_1784: Phenylalanine/histidine ammonia-lyase [K01745; EC 4.3.1.3]

This pathway is Cornified envelope formation - Legionella micdadei.
KEGG pathway tmc04382
Class: Organismal Systems > Development and regeneration
